MapMan bin: Cell cycle organisation > DNA replication > elongation > DNA polymerase delta complex > component POLD4
Species: Glycine max
Database: MapMan bin assignment (PLAZA 5.0)
Identifier: 13.2.3.2.4
Parent bin: Cell cycle organisation > DNA replication > elongation > DNA polymerase delta complex

Genes assigned to this bin (3):
- Glyma.15G135000
- LOC100778329 (DNA polymerase delta subunit 4)
- LOC100799459 (DNA polymerase delta subunit 4)
